MapMan bin: Protein homeostasis > protein quality control > Hsp90 chaperone system > chaperone (Hsp90)
Species: Medicago truncatula
Database: MapMan bin assignment (PLAZA 5.0)
Identifier: 19.1.6.1
Parent bin: Protein homeostasis > protein quality control > Hsp90 chaperone system

Genes assigned to this bin (7):
Medtr0009s0390, Medtr6g452990, Medtr1g099840, Medtr5g096430, Medtr5g096460, Medtr5g097320, Medtr1g025430
